Spermine biosynthesis

Organism: Chara braunii
Source: Plant Reactome R-CBA-1119317; GO: spermine biosynthetic process (GO:0006597)

Inferred computationally, by protein orthology, from the curated rice pathway; names of forms and residue numbers follow that pathway's proteins.

Part of: Amine and polyamine biosynthesis

Steps in order:

1. Adenosylmethionine decarboxylase
Reaction: AdoMet → CO2 + dc-AdoMet
Compartment: cytosol
Catalyst: CBR_g72657, adenosylmethionine decarboxylase activity (EC 4.1.1.50)
Where:
  AdoMet = S-adenosyl-L-methionine zwitterion
  dc-AdoMet = S-adenosylmethioninaminium
Next: step 2
Leads on, in another pathway, to: Spermidine synthase (in Spermidine biosynthesis)

2. Spermine synthase
Reaction: dc-AdoMet + SPM → 5'-methylthioadenosine + SPN
Compartment: cytosol
Catalyst: Homologues of spermidine synthase (LOC_OS06G33710.1), spermine synthase activity (EC 2.5.1.22)
Where:
  SPM = spermidine(3+)
  5'-methylthioadenosine = 5'-S-methyl-5'-thioadenosine
  SPN = spermine(4+)
  Homologues of spermidine synthase (LOC_OS06G33710.1) = any of CBR_g45375, CBR_g36980

Participating genes (3): CBR_g36980, CBR_g45375, CBR_g72657